L-alanine degradation via transaminase pathway in Fistulina hepatica ATCC 64428

Class: Amino-acid degradation. Proteins placed by automatic annotation (unreviewed entries).

Other members. Genes: FISHEDRAFT_35829 (A0A0D7AKB9)
